One subsystem of KBase model GCF_001189535.1, a genome-scale metabolic model of Arsenicicoccus sp. oral taxon 190: 8 reactions and 4 genes.
The model file names no subsystems; reactions are grouped by the subsystem or pathway that their identifiers have in BiGG, VMH, KEGG or MetaCyc, so a group may be only a fragment of its pathway.

1. rxn03012, EC 3.5.99.-
   L-2-Amino-6-oxopimelate => H2O + H+ + tetrahydrodipicolinate  (cytosol)

2. Succinyl-CoA:2,3,4,5-tetrahydropyridine-2,6-dicarboxylate N-succinyltransferase, EC 2.3.1.117
   CoA + N-Succinyl-L-2-amino-6-oxopimelate => H2O + Succinyl-CoA + tetrahydrodipicolinate  (cytosol)
   Genes: ADJ73_RS08610

3. N-Succinyl-LL-2,6-diaminoheptanedioate amidohydrolase, EC 3.5.1.18
   H2O + N-Succinyl-L-2,6-diaminopimelate <=> Succinate + LL-2,6-Diaminopimelate  (cytosol)
   Genes: ADJ73_RS08615

4. LL-2,6-Diaminoheptanedioate 2-epimerase, EC 5.1.1.7
   LL-2,6-Diaminopimelate <=> meso-2,6-Diaminopimelate  (cytosol)
   Genes: ADJ73_RS14480

5. meso-2,6-diaminoheptanedioate carboxy-lyase (L-lysine-forming), EC 4.1.1.20
   H+ + meso-2,6-Diaminopimelate => CO2 + L-Lysine  (cytosol)
   Genes: ADJ73_RS15795

6. UDP-N-acetylmuramoyl-L-alanyl-D-glutamate:(L)-meso-2,6-diaminoheptanedioate gamma-ligase (ADP-forming), EC 6.3.2.13
   ATP + meso-2,6-Diaminopimelate + UDP-N-acetylmuramoyl-L-alanyl-D-glutamate => ADP + Phosphate + H+ + UDP-N-acetylmuramoyl-L-alanyl-D-gamma-glutamyl-meso-2-6-diaminopimelate  (cytosol)

7. UDP-N-acetylmuramoyl-L-alanyl-D-glutamyl-meso-2,6-diaminoheptanedioate:D-alanyl-D-alanine ligase(ADP-forming), EC 6.3.2.10, 6.3.2.15
   ATP + Ala-Ala + UDP-N-acetylmuramoyl-L-alanyl-D-gamma-glutamyl-meso-2-6-diaminopimelate => ADP + Phosphate + H+ + UDP-N-acetylmuramoyl-L-alanyl-D-glutamyl-6-carboxy-L-lysyl-D-alanyl- D-alanine  (cytosol)

8. 2,3,4,5-Tetrahydrodipicolinate:NADP+ oxidoreductase, EC 1.3.1.26
   NADPH + H+ + Dihydrodipicolinate => NADP + tetrahydrodipicolinate  (cytosol)

Genes: ADJ73_RS14480, ADJ73_RS15795, ADJ73_RS08610, ADJ73_RS08615

Subsystem: Lysine biosynthesis